One subsystem of 2686092.3 (emmamglass/ProbioticsAndWomensHealth), a genome-scale metabolic model of Halobacillus ihumii: 37 reactions and 67 genes.
The model file names no subsystems; reactions are grouped by the subsystem or pathway that their identifiers have in BiGG, VMH, KEGG or MetaCyc, so a group may be only a fragment of its pathway.
Gene identifiers with a prefix, such as mamo:A6B35_32655, appear to be sequence matches in KEGG and can belong to other species.

reaction | equation | compartment | EC | gene rule | PMID
Creatine amidinohydrolase | Creatine + H2O → Urea + Sarcosine | cytosol | 3.5.3.3 | mamo:A6B35_32655 or djj:COP05_06865 or apm:HIMB5_00002710 | -
Rxn0-5234.M.Chlamyexp.L-Allo-Threonine | L-Allothreonine ⇌ Glycine + Acetaldehyde | cytosol | 4.1.2.48, 4.1.2.49, 4.1.2.5 | hmn:HM131_01460 | -
Threonine Aldolase | L-Threonine ⇌ Glycine + Acetaldehyde | cytosol | 4.1.2.5 | hmn:HM131_01460 | -
Acetyl-Coa:Glycine C-Acetyltransferase | Acetyl-CoA + Glycine ⇌ L-2-Amino-acetoacetate + CoA | cytosol | 2.3.1.29 | hli:HLI_01290 | -
L-Threonine:NAD+ oxidoreductase | NAD + L-Threonine ⇌ NADH + H+ + L-2-Amino-acetoacetate | cytosol | 1.1.1.103 | hhd:HBHAL_3114 | -
Glycine-Cleavage Complex (Lipoylprotein), Mitochondrial | Lipoylprotein + Glycine + H+ ⇌ S-Aminomethyldihydrolipoylprotein + CO2 | cytosol | 1.4.4.2 | hli:HLI_19350 or hli:HLI_19355 | -
S-Aminomethyldihydrolipoylprotein:(6S)-Tetrahydrofolate Aminomethyltransferase (Ammonia-Forming) | Tetrahydrofolate + S-Aminomethyldihydrolipoylprotein ⇌ NH3 + 5-10-Methylenetetrahydrofolate + Dihydrolipolprotein | cytosol | 2.1.2.10 | hli:HLI_19345 | -
5,10-Methylenetetrahydrofolate:glycine hydroxymethyltransferase | L-Serine + Tetrahydrofolate ⇌ H2O + Glycine + 5-10-Methylenetetrahydrofolate | cytosol | 2.1.2.1 | hmn:HM131_04125 or rgl:CS053_14505 | -
dihydrolipoylprotein:NAD+ oxidoreductase | Dihydrolipolprotein + NAD ⇌ NADH + H+ + Lipoylprotein | cytosol | 1.8.1.4 | fpla:A4U99_13640 or hhd:HBHAL_2811 or anm:GFC28_432 or pbt:ING2E5B_1727 or hmn:HM131_09835 | -
Homoserine Dehydrogenase | L-Homoserine + NAD ⇌ L-Aspartate4-semialdehyde + NADH + H+ | cytosol | 1.1.1.3 | bck:BCO26_0681 or hmn:HM131_04685 or hmn:HM131_02850 or vim:GWK91_09495 | -
Homoserine Dehydrogenase | NADP + L-Homoserine ⇌ NADPH + H+ + L-Aspartate4-semialdehyde | cytosol | 1.1.1.3 | bck:BCO26_0681 or hmn:HM131_04685 or hmn:HM131_02850 or vim:GWK91_09495 | -
L-2,4-diaminobutyrate:2-oxoglutarate 4-aminotransferase | L-Glutamate + L-Aspartate4-semialdehyde ⇌ 2-Oxoglutarate + L-2,4-Diaminobutyrate | cytosol | 2.6.1.-, 2.6.1.76 | thk:CCZ27_04215 or mmob:F6R98_00885 or pof:GS400_03210 or bson:S101395_03656 | -
rxn07840 | Ectoine + O2 + 2-Oxoglutarate → 5-Hydroxyectoine + CO2 + Succinate | cytosol | 1.14.11.-, 1.14.11.55 | vir:X953_17730 | -
3Php Transaminase | phosphoserine + 2-Oxoglutarate ⇌ L-Glutamate + 3-Phosphonooxypyruvate | cytosol | 2.6.1.52 | grc:GI584_22620 | -
Phosphoglycerate Dehydrogenase | 3-Phosphoglycerate + NAD ⇌ 3-Phosphonooxypyruvate + NADH + H+ | cytosol | 1.1.1.95 | hmn:HM131_01340 or hhd:HBHAL_5136 or bmq:BMQ_2421 | -
N2-acetyl-L-2,4-diaminobutanoate amidohydrolase | (2S)-2-acetamido-4-aminobutanoate + H2O ⇌ L-2,4-Diaminobutyrate + Acetate | cytosol | 3.5.1.-, 3.5.1.125 | daa:AKL17_0185 | -
L-2,4-diaminobutyrate acetyltransferase | Acetyl-CoA + L-2,4-Diaminobutyrate → N-gamma-Acetyldiaminobutyrate + CoA + H+ | cytosol | 2.3.1.178 | pof:GS400_03215 or hmi:soil367_00500 | -
Ectoine hydro-lyase | N-gamma-Acetyldiaminobutyrate ⇌ Ectoine + H2O | cytosol | 4.2.1.108 | bha:BH0918 | -
R09800 | H2O + Ectoine ⇌ (2S)-2-acetamido-4-aminobutanoate | cytosol | 3.5.4.44 | rtr:RTCIAT899_PC08140 or gtn:GTNG_2272 or gst:HW35_17680 or hmn:HM131_02830 | -
L-2,4-diaminobutanoate carboxy-lyase | H+ + L-2,4-Diaminobutyrate → 1,3-Propanediamine + CO2 | cytosol | 4.1.1.86 | bli:BL01335 | -
Aspartate-Semialdehyde Dehydrogenase | NADPH + H+ + 4-Phospho-L-aspartate ⇌ NADP + Phosphate + L-Aspartate4-semialdehyde | cytosol | 1.2.1.11 | kci:CKCE_0405 or hhd:HBHAL_3089 | -
L-Serine Ammonia-Lyase | L-Serine → NH3 + Pyruvate | cytosol | 4.2.1.13, 4.3.1.17, 4.3.1.19 | hmn:HM131_14445 or hmn:HM131_11970 or hhd:HBHAL_2995 or hli:HLI_13290 | -
ATP:L-homoserine O-phosphotransferase | ATP + L-Homoserine → ADP + H+ + O-Phospho-L-homoserine | cytosol | 2.7.1.39 | hhd:HBHAL_4501 or sua:Saut_0089 | -
O-Phospho-L-homoserine phospho-lyase (adding water) | O-Phospho-L-homoserine + H2O → L-Threonine + Phosphate | cytosol | 4.2.3.1, 4.2.99.2 | hmn:HM131_04680 or hhd:HBHAL_4918 or hhd:HBHAL_1605 | -
L-serine dehydratase | L-Threonine → NH3 + 2-Oxobutyrate | cytosol | 4.3.1.19 | hmn:HM131_14445 or hli:HLI_13290 | -
Aspartate Kinase | ATP + L-Aspartate ⇌ 4-Phospho-L-aspartate + ADP | cytosol | 2.7.2.4 | hmn:HM131_09795 or hmn:HM131_11645 | -
D-Glycerate Dehydrogenase | NAD + Glycerate ⇌ Hydroxypyruvate + NADH + H+ | cytosol | 1.1.1.26, 1.1.1.29, 1.1.1.81 | meku:HUW50_14440 or halu:HUG12_08345 or pbut:DTO10_26610 or hmn:HM131_07480 | -
D-Glycerate Dehydrogenase | NADP + Glycerate ⇌ NADPH + H+ + Hydroxypyruvate | cytosol | 1.1.1.79, 1.1.1.81 | halu:HUG12_08345 or pbut:DTO10_26610 | -
D-Serine Ammonia-Lyase | D-Serine → NH3 + Pyruvate | cytosol | 4.3.1.18 | hhd:HBHAL_1712 | -
Betaine-Aldehyde Dehydrogenase | Betaine aldehyde + H2O + NAD ⇌ BET + NADH + 2 H+ | cytosol | 1.2.1.8 | gka:GK2000 or hmn:HM131_18815 or star:G3545_24405 or hli:HLI_08140 | -
P-Cumic Alcohol:Nadp+ Oxidoreductase | H2O + NADP + Betaine aldehyde ⇌ NADPH + 2 H+ + BET | cytosol | 1.2.1.8 | gka:GK2000 or hmn:HM131_18815 or star:G3545_24405 or hli:HLI_08140 | -
Trimethylaminoacetate:L-homosysteine S-methyltransferase | Homocysteine + BET → Dimethylglycine + L-Methionine | cytosol | 2.1.1.5 | hhd:HBHAL_1691 | -
L-Serine Hydro-Lyase (Adding Hydrogen Sulfide, L-Cysteine-Forming) | L-Serine + H+ + H2S ⇌ H2O + L-Cysteine | cytosol | 4.2.1.22 | moc:BB934_02750 | -
CYSTATHIONINE-BETA-SYNTHASE-RXN | L-Serine + Homocysteine ⇌ H2O + (2R)-2-azaniumyl-4-{[(2R)-2-azaniumyl-2-carboxylatoethyl]sulfanyl}butanoate | cytosol | 4.2.1.22 | moc:BB934_02750 | -
Cystathionine gamma-lyase | H2O + Cystathionine → NH3 + L-Cysteine + 2-Oxobutyrate | cytosol | 4.4.1.1 | hmn:HM131_16225 | -
Aminoacetone:Oxygen Oxidoreductase(Deaminating) | Aminoacetone + H2O + O2 → NH3 + H2O2 + 2-Oxopropanal | cytosol | 1.4.3.21, 1.4.3.4 | hmn:HM131_05610 or ffa:FFWV33_05885 | -
Tryptophan Synthase | L-Serine + Indoleglycerol phosphate ⇌ H2O + L-Tryptophan + Glyceraldehyde3-phosphate | cytosol | 4.2.1.20 | hli:HLI_06480 or hmn:HM131_16375 | -

Subsystem: Glycine, serine and threonine metabolism